# Protein biosynthesis > ribosome biogenesis > large ribosomal subunit (LSU) > LSU proteome > component RPL19

Organism: Pisum sativum
Source: MapMan bin assignment (PLAZA 5.0)

Genes assigned to this bin (3):
- Psat0s929g0040
- Psat3g021400
- Psat6g163720

Identifier: 17.1.2.1.20
Parent bin: Protein biosynthesis > ribosome biogenesis > large ribosomal subunit (LSU) > LSU proteome
